Phenylacetate degradation in Sedimentisphaera salicampi

Class: Aromatic compound metabolism. Proteins placed by automatic annotation (unreviewed entries).

Member: phenylacetate--CoA ligase (EC 6.2.1.30). Genes: STSP1_00428 (A0A1W6LJT8), STSP1_00893 (A0A1W6LL61)
  2-phenylacetate + ATP + CoA = phenylacetyl-CoA + AMP + diphosphate [RHEA:20956]
